Methanogenesis from acetate in Methanococcoides methylutens

Class: One-carbon metabolism. Proteins placed by automatic annotation (unreviewed entries).

Member: anaerobic carbon-monoxide dehydrogenase (EC 1.2.7.4). Genes: cdhA (LI82_06830, A0A099T302)
  CO + 2 oxidized [2Fe-2S]-[ferredoxin] + H2O = 2 reduced [2Fe-2S]-[ferredoxin] + CO2 + 2 H(+) [RHEA:21040]
Member: 5-methyltetrahydrosarcinapterin:corrinoid/iron-sulfur protein Co-methyltransferase (EC 2.1.1.245). Genes: cdhE (LI82_06855, A0A099T308)
  5,6,7,8-tetrahydrosarcinapterin + methyl-Co(III)-[corrinoid Fe-S protein] = 5-methyltetrahydrosarcinapterin + Co(I)-[corrinoid Fe-S protein] + H(+) [RHEA:45196]
Member: CO-methylating acetyl-CoA synthase (EC 2.3.1.169). Genes: cdhC (LI82_06840, A0A099T330)
  Co(I)-[corrinoid Fe-S protein] + acetyl-CoA + H(+) = methyl-Co(III)-[corrinoid Fe-S protein] + CO + CoA [RHEA:45212]
Other members. Genes: cdhD (LI82_06850, A0A099T0A2), cdhB (LI82_06835, A0A099T0A6)
